AGORA2 Eggerthella lenta AB8n2: Exchange/demand reaction
Organism: Eggerthella lenta AB8n2
115 reactions and 200 genes.

- ATP + Water → ADP + proton + hydrogenphosphate in the cytosol. Demand for ATP, Cytosolic, no gene assigned. MetaNetX MNXR892.
- → DNA replication in the cytosol. DNA replication, encoded by unknown gene and (Eggerthella_lenta_AB8n2.CDS.150_CDS or Eggerthella_lenta_AB8n2.CDS.150) and (Eggerthella_lenta_AB8n2.CDS.2188 or Eggerthella_lenta_AB8n2.CDS.2188_CDS) and (Eggerthella_lenta_AB8n2.CDS.1988_CDS or Eggerthella_lenta_AB8n2.CDS.1988) and (Eggerthella_lenta_AB8n2.CDS.473_CDS or Eggerthella_lenta_AB8n2.CDS.473) and (Eggerthella_lenta_AB8n2.CDS.172 or Eggerthella_lenta_AB8n2.CDS.172_CDS) and unknown gene and (Eggerthella_lenta_AB8n2.CDS.2851 or Eggerthella_lenta_AB8n2.CDS.2851_CDS) and (Eggerthella_lenta_AB8n2.CDS.173 or Eggerthella_lenta_AB8n2.CDS.173_CDS) and (Eggerthella_lenta_AB8n2.CDS.3020_CDS or Eggerthella_lenta_AB8n2.CDS.3020) and (Eggerthella_lenta_AB8n2.CDS.2192_CDS or Eggerthella_lenta_AB8n2.CDS.2192) and unknown gene and (Eggerthella_lenta_AB8n2.CDS.3012_CDS or Eggerthella_lenta_AB8n2.CDS.3012) and unknown genes and (Eggerthella_lenta_AB8n2.CDS.2191_CDS or Eggerthella_lenta_AB8n2.CDS.2191) and (Eggerthella_lenta_AB8n2.CDS.2203_CDS or Eggerthella_lenta_AB8n2.CDS.2203) and (Eggerthella_lenta_AB8n2.CDS.2187_CDS or Eggerthella_lenta_AB8n2.CDS.2187) and (Eggerthella_lenta_AB8n2.CDS.1402 or Eggerthella_lenta_AB8n2.CDS.2826 or Eggerthella_lenta_AB8n2.CDS.2826_CDS or Eggerthella_lenta_AB8n2.CDS.1402_CDS) and unknown gene and (Eggerthella_lenta_AB8n2.CDS.211_CDS or Eggerthella_lenta_AB8n2.CDS.211) and (Eggerthella_lenta_AB8n2.CDS.2110_CDS or Eggerthella_lenta_AB8n2.CDS.2110) and (Eggerthella_lenta_AB8n2.CDS.954 or Eggerthella_lenta_AB8n2.CDS.954_CDS).
- → Protein biosynthesis in the cytosol. Protein biosynthesis, encoded by (Eggerthella_lenta_AB8n2.CDS.1386_CDS or Eggerthella_lenta_AB8n2.CDS.1386) and (Eggerthella_lenta_AB8n2.CDS.902_CDS or Eggerthella_lenta_AB8n2.CDS.902) and (Eggerthella_lenta_AB8n2.CDS.777 or Eggerthella_lenta_AB8n2.CDS.777_CDS) and (Eggerthella_lenta_AB8n2.CDS.779_CDS or Eggerthella_lenta_AB8n2.CDS.779) and (Eggerthella_lenta_AB8n2.CDS.993_CDS or Eggerthella_lenta_AB8n2.CDS.993) and (Eggerthella_lenta_AB8n2.CDS.1389 or Eggerthella_lenta_AB8n2.CDS.1389_CDS) and (Eggerthella_lenta_AB8n2.CDS.903 or Eggerthella_lenta_AB8n2.CDS.903_CDS) and (Eggerthella_lenta_AB8n2.CDS.2184_CDS or Eggerthella_lenta_AB8n2.CDS.2184) and (Eggerthella_lenta_AB8n2.CDS.913_CDS or Eggerthella_lenta_AB8n2.CDS.913) and (Eggerthella_lenta_AB8n2.CDS.224 or Eggerthella_lenta_AB8n2.CDS.224_CDS) and (Eggerthella_lenta_AB8n2.CDS.68 or Eggerthella_lenta_AB8n2.CDS.68_CDS) and (Eggerthella_lenta_AB8n2.CDS.900 or Eggerthella_lenta_AB8n2.CDS.900_CDS) and (Eggerthella_lenta_AB8n2.CDS.2114 or Eggerthella_lenta_AB8n2.CDS.2114_CDS) and (Eggerthella_lenta_AB8n2.CDS.2859_CDS or Eggerthella_lenta_AB8n2.CDS.2859) and (Eggerthella_lenta_AB8n2.CDS.859_CDS or Eggerthella_lenta_AB8n2.CDS.859) and (Eggerthella_lenta_AB8n2.CDS.193_CDS or Eggerthella_lenta_AB8n2.CDS.193) and (Eggerthella_lenta_AB8n2.CDS.1387_CDS or Eggerthella_lenta_AB8n2.CDS.1387) and (Eggerthella_lenta_AB8n2.CDS.775 or Eggerthella_lenta_AB8n2.CDS.775_CDS) and (Eggerthella_lenta_AB8n2.CDS.1392_CDS or Eggerthella_lenta_AB8n2.CDS.1392) and (Eggerthella_lenta_AB8n2.CDS.1782 or Eggerthella_lenta_AB8n2.CDS.1782_CDS) and (Eggerthella_lenta_AB8n2.CDS.1783 or Eggerthella_lenta_AB8n2.CDS.1783_CDS) and (Eggerthella_lenta_AB8n2.CDS.1577 or Eggerthella_lenta_AB8n2.CDS.1577_CDS) and (Eggerthella_lenta_AB8n2.CDS.230_CDS or Eggerthella_lenta_AB8n2.CDS.230) and (Eggerthella_lenta_AB8n2.CDS.863_CDS or Eggerthella_lenta_AB8n2.CDS.863) and (Eggerthella_lenta_AB8n2.CDS.2854 or Eggerthella_lenta_AB8n2.CDS.2854_CDS) and (Eggerthella_lenta_AB8n2.CDS.250 or Eggerthella_lenta_AB8n2.CDS.250_CDS) and (Eggerthella_lenta_AB8n2.CDS.2947 or Eggerthella_lenta_AB8n2.CDS.2947_CDS) and unknown gene and (Eggerthella_lenta_AB8n2.CDS.898_CDS or Eggerthella_lenta_AB8n2.CDS.898) and (Eggerthella_lenta_AB8n2.CDS.904 or Eggerthella_lenta_AB8n2.CDS.904_CDS) and (Eggerthella_lenta_AB8n2.CDS.2010_CDS or Eggerthella_lenta_AB8n2.CDS.2010) and (Eggerthella_lenta_AB8n2.CDS.1388_CDS or Eggerthella_lenta_AB8n2.CDS.1388) and (Eggerthella_lenta_AB8n2.CDS.2204 or Eggerthella_lenta_AB8n2.CDS.2204_CDS) and (Eggerthella_lenta_AB8n2.CDS.2008_CDS or Eggerthella_lenta_AB8n2.CDS.2008) and (Eggerthella_lenta_AB8n2.CDS.905_CDS or Eggerthella_lenta_AB8n2.CDS.905) and (Eggerthella_lenta_AB8n2.CDS.2205 or Eggerthella_lenta_AB8n2.CDS.2205_CDS) and (Eggerthella_lenta_AB8n2.CDS.2009 or Eggerthella_lenta_AB8n2.CDS.2009_CDS) and (Eggerthella_lenta_AB8n2.CDS.1576 or Eggerthella_lenta_AB8n2.CDS.1576_CDS) and (Eggerthella_lenta_AB8n2.CDS.2648 or Eggerthella_lenta_AB8n2.CDS.2648_CDS) and (Eggerthella_lenta_AB8n2.CDS.472_CDS or Eggerthella_lenta_AB8n2.CDS.472) and (Eggerthella_lenta_AB8n2.CDS.909 or Eggerthella_lenta_AB8n2.CDS.909_CDS) and (Eggerthella_lenta_AB8n2.CDS.1812 or Eggerthella_lenta_AB8n2.CDS.1812_CDS) and (Eggerthella_lenta_AB8n2.CDS.914_CDS or Eggerthella_lenta_AB8n2.CDS.914) and (Eggerthella_lenta_AB8n2.CDS.901_CDS or Eggerthella_lenta_AB8n2.CDS.901) and (Eggerthella_lenta_AB8n2.CDS.369_CDS or Eggerthella_lenta_AB8n2.CDS.369) and (Eggerthella_lenta_AB8n2.CDS.910_CDS or Eggerthella_lenta_AB8n2.CDS.910) and (Eggerthella_lenta_AB8n2.CDS.911 or Eggerthella_lenta_AB8n2.CDS.911_CDS) and (Eggerthella_lenta_AB8n2.CDS.1813 or Eggerthella_lenta_AB8n2.CDS.1813_CDS) and (Eggerthella_lenta_AB8n2.CDS.912_CDS or Eggerthella_lenta_AB8n2.CDS.912) and (Eggerthella_lenta_AB8n2.CDS.1143_CDS or Eggerthella_lenta_AB8n2.CDS.1143) and (Eggerthella_lenta_AB8n2.CDS.141_CDS or Eggerthella_lenta_AB8n2.CDS.141) and (Eggerthella_lenta_AB8n2.CDS.1240 or Eggerthella_lenta_AB8n2.CDS.1240_CDS) and (Eggerthella_lenta_AB8n2.CDS.780_CDS or Eggerthella_lenta_AB8n2.CDS.780) and (Eggerthella_lenta_AB8n2.CDS.2576_CDS or Eggerthella_lenta_AB8n2.CDS.2576) and (Eggerthella_lenta_AB8n2.CDS.69 or Eggerthella_lenta_AB8n2.CDS.69_CDS) and (Eggerthella_lenta_AB8n2.CDS.2626_CDS or Eggerthella_lenta_AB8n2.CDS.2626) and (Eggerthella_lenta_AB8n2.CDS.2606_CDS or Eggerthella_lenta_AB8n2.CDS.2606) and (Eggerthella_lenta_AB8n2.CDS.2057 or Eggerthella_lenta_AB8n2.CDS.2057_CDS) and (Eggerthella_lenta_AB8n2.CDS.907_CDS or Eggerthella_lenta_AB8n2.CDS.907) and (Eggerthella_lenta_AB8n2.CDS.906 or Eggerthella_lenta_AB8n2.CDS.906_CDS) and (Eggerthella_lenta_AB8n2.CDS.620 or Eggerthella_lenta_AB8n2.CDS.620_CDS) and (Eggerthella_lenta_AB8n2.CDS.778_CDS or Eggerthella_lenta_AB8n2.CDS.778) and (Eggerthella_lenta_AB8n2.CDS.908 or Eggerthella_lenta_AB8n2.CDS.908_CDS) and (Eggerthella_lenta_AB8n2.CDS.231_CDS or Eggerthella_lenta_AB8n2.CDS.231) and (Eggerthella_lenta_AB8n2.CDS.207 or Eggerthella_lenta_AB8n2.CDS.207_CDS) and (Eggerthella_lenta_AB8n2.CDS.899_CDS or Eggerthella_lenta_AB8n2.CDS.899) and unknown genes and (Eggerthella_lenta_AB8n2.CDS.162_CDS or Eggerthella_lenta_AB8n2.CDS.162) and (Eggerthella_lenta_AB8n2.CDS.1933_CDS or Eggerthella_lenta_AB8n2.CDS.1933) and (Eggerthella_lenta_AB8n2.CDS.2043 or Eggerthella_lenta_AB8n2.CDS.2043_CDS) and (Eggerthella_lenta_AB8n2.CDS.2202_CDS or Eggerthella_lenta_AB8n2.CDS.2202) and (Eggerthella_lenta_AB8n2.CDS.1391 or Eggerthella_lenta_AB8n2.CDS.1391_CDS) and (Eggerthella_lenta_AB8n2.CDS.986 or Eggerthella_lenta_AB8n2.CDS.986_CDS) and (Eggerthella_lenta_AB8n2.CDS.443 or Eggerthella_lenta_AB8n2.CDS.443_CDS) and (Eggerthella_lenta_AB8n2.CDS.563 or Eggerthella_lenta_AB8n2.CDS.563_CDS) and (Eggerthella_lenta_AB8n2.CDS.2577 or Eggerthella_lenta_AB8n2.CDS.2577_CDS).
- → RNA transcription in the cytosol. RNA transcription, encoded by unknown gene and (Eggerthella_lenta_AB8n2.CDS.1026_CDS or Eggerthella_lenta_AB8n2.CDS.1026) and (Eggerthella_lenta_AB8n2.CDS.1025_CDS or Eggerthella_lenta_AB8n2.CDS.1025) and unknown gene and (Eggerthella_lenta_AB8n2.CDS.210 or Eggerthella_lenta_AB8n2.CDS.210_CDS) and (Eggerthella_lenta_AB8n2.CDS.227_CDS or Eggerthella_lenta_AB8n2.CDS.227) and (Eggerthella_lenta_AB8n2.CDS.2801_CDS or Eggerthella_lenta_AB8n2.CDS.2801) and (Eggerthella_lenta_AB8n2.CDS.776 or Eggerthella_lenta_AB8n2.CDS.776_CDS) and unknown gene and (Eggerthella_lenta_AB8n2.CDS.790_CDS or Eggerthella_lenta_AB8n2.CDS.790) and unknown genes and (Eggerthella_lenta_AB8n2.CDS.154_CDS or Eggerthella_lenta_AB8n2.CDS.154).
Boundary reactions, cytosol, leaves the system: 4-Hydroxy-benzyl alcohol; 5-deoxyribose; KDO(2)-lipid IV(A) with laurate; teichuronic acid (GlcA + GalNac, 45 repeating unit).
Boundary reactions, extracellular space, both ways: meso-2,6-Diaminoheptanedioate; 2-Oxobutanoate; 4-Aminobutanoate; Acetate; Adenosine; Adenosylcobalamin; L-alanine; L-alanyl-L-aspartate; L-alanyl-L-glutamine; L-alanyl-L-glutamate; L-alanylglycine; L-alanyl-L-histidine; L-alanyl-L-leucine; L-alanyl-L-threonine; Allantoin; L-arginine; L-asparagine; arsenite; arsenate; Biotin; benzoate; Benzamide; calcium(2+); Cob(I)alamin; Cob(II)alamin; Cadmium; L-cysteinylglycine; Choline; Choline sulfate; Chloride; Carbon dioxide; Co2+; L-Carnitine; cytosine; Cu2+; Digitoxin; Digoxin; 20,22-Dihydrodigitoxin; Dihydrodigoxin; Dopamine; Fe2+; Fe3+; Folate; Formate; Fumarate; L-glutamine; L-glutamate; Glycyl-L-asparagine; Glycyl-L-aspartate; Glycerol 3-phosphate; Gly-Cys; Glycyl-L-glutamine; Glycyl-L-glutamate; Glycylleucine; Glycyl-L-methionine; Glycylphenylalanine; Glycylproline; Glycyl-L-tyrosine; proton; Hydrogen; Water; Hg2+; Hypoxanthine; L-isoleucine; potassium; L-lactate; L-leucine; D-Methionine; L-methionine; L-methionyl-L-alanine; L-methionine-R-sulfoxide; L-Methionine Sulfoxide; magnesium; Mn2+; Menaquinone 7; Menaquinone 8; m-Tyramine; Sodium; Ammonium; NMN; Nitrite; Nitrate; O2; octadecanoate (n-C18:0); Ornithine; Lead; L-phenylalanine; Protoheme; hydrogenphosphate; (R)-Pantothenate; Diphosphate; L-proline; Riboflavin; L-serine; Siroheme; sulfate; Spermidine; Succinate; Thiamin; L-tryptophan; L-tyrosine; uracil; L-valine; Xanthine; Zinc.
Boundary reactions, cytosol, both ways: Produced biomass; Peptidoglycan polymer (n-1 subunits).